A KEGG organism pathway
Organism: Actinobacillus indolicus (Prokaryotes > Bacteria > other Gammaproteobacteria > Actinobacillus)
The steps and any description are KEGG's general ones. This genome's genes are matched to them by orthology.

Interactions and regulation (reference wiring, genes placed by orthology):
  ptsI activates ptsH by phosphorylation.
  ptsH activates EXH44_03880 [crr], EXH44_08185 [scrA], the complex of treB + EXH44_03880 [crr] and the complex of EXH44_01065 [manZ]/EXH44_06950 [manZ] + EXH44_01070 [manY]/EXH44_06945 [manY] + manX/EXH44_01050 [manXa] by phosphorylation.
  EXH44_03880 [crr] is linked to D-Glucose 6-phosphate (relation type not given).
  The complex of EXH44_01065 [manZ]/EXH44_06950 [manZ] + EXH44_01070 [manY]/EXH44_06945 [manY] + manX/EXH44_01050 [manXa] is linked to D-Mannose 6-phosphate (relation type not given).
  EXH44_03880 [crr] is linked to Maltose 6'-phosphate/D-Glucose 6-phosphate (relation type not given).
  EXH44_08185 [scrA] is linked to Sucrose 6-phosphate (relation type not given).
  EXH44_03880 [crr] is linked to Arbutin 6-phosphate/Salicin 6-phosphate/6-Phospho-beta-D-glucosyl-(1,4)-D-glucose (relation type not given).
  EXH44_03880 [crr] is linked to N-Acetylmuramic acid 6-phosphate (relation type not given).
  The complex of treB + EXH44_03880 [crr] is linked to alpha,alpha'-Trehalose 6-phosphate (relation type not given).
  ptsI activates ptsH/EXH44_03255 [fruB] by phosphorylation.
  ptsH/EXH44_03255 [fruB] activates EXH44_03265 [fruA] by phosphorylation.
  D-Glucose is linked to EXH44_03880 [crr] (relation type not given).
  D-Mannose is linked to the complex of EXH44_01065 [manZ]/EXH44_06950 [manZ] + EXH44_01070 [manY]/EXH44_06945 [manY] + manX/EXH44_01050 [manXa] (relation type not given).
  fruK is linked to beta-D-Fructose 1,6-bisphosphate (relation type not given).
  Maltose/D-Glucose is linked to EXH44_03880 [crr] (relation type not given).
  Sucrose is linked to EXH44_08185 [scrA] (relation type not given).
  Arbutin/Salicin/Cellobiose is linked to EXH44_03880 [crr] (relation type not given).
  Nitrogen is linked to EXH44_09635 [ptsN] (relation type not given).
  alpha,alpha-Trehalose is linked to the complex of treB + EXH44_03880 [crr] (relation type not given).
  N-Acetylmuramate is linked to EXH44_03880 [crr] (relation type not given).

Genes:
  ptsI (EXH44_03885): phosphoenolpyruvate-protein phosphotransferase PtsI [K08483; EC 2.7.3.9]
  ptsH (EXH44_03890): phosphocarrier protein Hpr [K02784]
  EXH44_03880: PTS glucose transporter subunit IIA [K02777; EC 2.7.1.-]
  EXH44_08185: PTS maltose transporter subunit IIBC [K02810; EC 2.7.1.211]
  treB (EXH44_02910): PTS trehalose transporter subunit IIBC [K02819; EC 2.7.1.201]
  EXH44_01050: PTS sugar transporter subunit IIA [K02793; EC 2.7.1.191]
  manX (EXH44_06940): PTS mannose transporter subunit IIAB [K02794; EC 2.7.1.191]
  EXH44_01070: PTS sugar transporter subunit IIC [K02795]
  EXH44_06945: PTS mannose/fructose/sorbose transporter subunit IIC [K02795]
  EXH44_01065: PTS system mannose/fructose/sorbose family transporter subunit IID [K02796]
  EXH44_06950: PTS mannose transporter subunit IID [K02796]
  EXH44_03255: HPr family phosphocarrier protein [K11183; EC 2.7.1.202]
  EXH44_03265: PTS fructose transporter subunit EIIBC [K02770; EC 2.7.1.202]
  fruK (EXH44_03260): 1-phosphofructokinase [K00882; EC 2.7.1.56]
  EXH44_09635: PTS sugar transporter subunit IIA [K02806; EC 2.7.1.-]

This pathway is Phosphotransferase system (PTS) - Actinobacillus indolicus.
KEGG pathway aio02060
Class: Environmental Information Processing > Membrane transport

The phosphoenolpyruvate (PEP)-dependent phosphotransferase system (PTS) is a major mechanism used by bacteria for uptake of carbohydrates, particularly hexoses, hexitols, and disaccharides, where the source of energy is from PEP. The PTS consists of two general components, enzyme I (EI) and histidine phosphocarrier protein (HPr), and of membrane-bound sugar specific permeases (enzymes II). Each enzyme II (EII) complex consists of one or two hydrophobic integral membrane domains (domains C and D) and two hydrophilic domains (domains A and B). EII complexes may exist as distinct proteins or as a single multidomain protein. The PTS catalyzes the uptake of carbohydrates and their conversion into their respective phosphoesters during transport. There are four successive phosphoryl transfers in the PTS. Initial autophosphorylation of EI, using PEP as a substrate, is followed by transfer of the phosphoryl group from EI to HPr. EIIA catalyzes the self-phosphoryl transfer from HPr after which the phosphoryl group is transferred to histidine or cysteine residues of EIIB. The sugar is transported through the membrane-bound EIIC and is phosphorylated by the appropriate sugar-specific EIIB.
